NAD(+) biosynthesis in Oryzomicrobium terrae

Class: Cofactor biosynthesis. Proteins placed by automatic annotation (unreviewed entries).

Sub-pathway: iminoaspartate from L-aspartate (oxidase route)
Step 1 of 1: L-aspartate oxidase (EC 1.4.3.16). Genes: nadB (OTERR_16650, A0A5C1E859)
  L-aspartate + O2 = iminosuccinate + H2O2 [RHEA:25876]

Sub-pathway: nicotinate D-ribonucleotide from nicotinate
Step 1 of 1: nicotinate phosphoribosyltransferase (EC 6.3.4.21). Genes: pncB (OTERR_30380, A0A5C1ECP9)
  5-phospho-alpha-D-ribose 1-diphosphate + nicotinate + ATP + H2O = nicotinate beta-D-ribonucleotide + ADP + phosphate + diphosphate [RHEA:36163]

Sub-pathway: quinolinate from iminoaspartate
Step 1 of 1: quinolinate synthase (EC 2.5.1.72). Genes: nadA (OTERR_04800, A0A5C1E4V1)
  iminosuccinate + dihydroxyacetone phosphate = quinolinate + phosphate + 2 H2O + H(+) [RHEA:25888]

Sub-pathway: nicotinate D-ribonucleotide from quinolinate
Step 1 of 1: nicotinate-nucleotide diphosphorylase (carboxylating) (EC 2.4.2.19). Genes: nadC (OTERR_14930, A0A5C1E8M0)
  nicotinate beta-D-ribonucleotide + CO2 + diphosphate = quinolinate + 5-phospho-alpha-D-ribose 1-diphosphate + 2 H(+) [RHEA:12733]

Sub-pathway: deamido-NAD(+) from nicotinate D-ribonucleotide
Step 1 of 1: nicotinate-nucleotide adenylyltransferase (EC 2.7.7.18). Genes: nadD (OTERR_28660, A0A5C1EBS9)
  nicotinate beta-D-ribonucleotide + ATP + H(+) = deamido-NAD(+) + diphosphate [RHEA:22860]

Sub-pathway: NAD(+) from deamido-NAD(+) (L-Gln route)
Step 1 of 1: NAD(+) synthase (glutamine-hydrolyzing) (EC 6.3.5.1). Genes: nadE (OTERR_08500, A0A5C1E5W4)
  deamido-NAD(+) + L-glutamine + ATP + H2O = L-glutamate + AMP + diphosphate + NAD(+) + H(+) [RHEA:24384]
